# Cytoskeleton in muscle cells - Populus alba (white poplar)
KEGG pathway palz04820
Organism: Populus alba (white poplar) (Eukaryotes > Plants > Eudicots > Willow family)
Genes are placed on KEGG's reference pathway by orthology. The organism may not use every step.
Class: Cellular Processes > Cell motility

Genes:
118037507: AMP deaminase-like isoform X1 [K01490; EC 3.5.4.6]
118044579: AMP deaminase-like [K01490; EC 3.5.4.6]
118048501: AMP deaminase-like isoform X1 [K01490; EC 3.5.4.6]
118030200: enolase 1, chloroplastic [K01689; EC 4.2.1.11]
118035243: cytosolic enolase 3-like [K01689; EC 4.2.1.11]
118048201: enolase 1 isoform X1 [K01689; EC 4.2.1.11]
118056356: enolase [K01689; EC 4.2.1.11]
118047729: F-actin-capping protein subunit alpha-like [K10364]
118061153: F-actin-capping protein subunit alpha-like [K10364]
118061773: probable F-actin-capping protein subunit beta [K10365]
